Organism: Zea mays M162W
Source: MaizeGDB_E2P2_M162W E2P2 pathway table (computationally predicted pathway/genome database)

Reactions in order:
1. a 2,3,4-saturated fatty acyl-[acp] + a malonyl-[acp] + H+ => a 3-oxoacyl-[acyl-carrier protein] + CO2 + a soluble [acyl-carrier protein] (EC 2.3.1.179, 2.3.1.41)
   enzyme: beta-ketoacyl-[acyl-carrier-protein] synthase II, encoded by Zm00033ab114810, Zm00033ab347310, Zm00033ab415430
2. a 3-oxoacyl-[acyl-carrier protein] + NADPH + H+ => a (3R)-3-hydroxyacyl-[acyl-carrier protein] + NADP+ (EC 1.1.1.100)
   no enzyme is linked to this step in the database
3. a (3R)-3-hydroxyacyl-[acyl-carrier protein] => a trans-2-enoyl-[acyl-carrier protein] + H2O (EC 4.2.1.59)
   no enzyme is linked to this step in the database
4. a trans-2-enoyl-[acyl-carrier protein] + NADH + H+ => a 2,3,4-saturated fatty acyl-[acp] + NAD+ (EC 1.3.1.9)
   enzyme: enoyl-[acyl-carrier-protein] reductase (NADH), encoded by Zm00033ab029740, Zm00033ab035550, Zm00033ab054570, Zm00033ab186280, Zm00033ab327190
5. NADPH + a trans-2-enoyl-[acyl-carrier protein] + H+ => a 2,3,4-saturated fatty acyl-[acp] + NADP+ (EC 1.3.1.10, 1.3.1.104, 1.3.1.39)
   no enzyme is linked to this step in the database
   follows step 3

Genes (8): Zm00033ab114810, Zm00033ab347310, Zm00033ab415430, Zm00033ab029740, Zm00033ab035550, Zm00033ab054570, Zm00033ab186280, Zm00033ab327190

This is the pathway fatty acid elongation -- saturated

Identifier: FASYN-ELONG-PWY
Pathway class: Fatty Acid Biosynthesis
Linked pathways: an acetoacetyl-[acp] -> fatty acid biosynthesis initiation I
Evidence in the reference record: experimental

Summary (from the reference record of this pathway):
The existence of this pathway in Arabidopsis is supported by literature evidence. The computational assignments of enzymes and genes to the pathway remain to be validated. Condensing enzymes, KAS I and KAS II are responsible for the elongation steps from C4 to C16, and from C16 to C18, respectively.
